A KEGG organism pathway
Organism: Rathayibacter iranicus (Prokaryotes > Bacteria > Actinomycetota > Rathayibacter)
Projected from a reference pathway through KEGG orthologs, so not all of it need apply to this organism.

[Reactions]
  L-Methionine => S-Adenosyl-L-methionine. Orthophosphate + Diphosphate + S-Adenosyl-L-methionine <=> ATP + L-Methionine + H2O (R00177, EC 2.5.1.6). Catalysed by S-adenosylmethionine synthetase: C7V51_03785.
  cis-beta-D-Glucosyl-2-hydroxycinnamate => cis-2-Hydroxycinnamate. cis-beta-D-Glucosyl-2-hydroxycinnamate + H2O <=> cis-2-Hydroxycinnamate + D-Glucose (R04998, EC 3.2.1.21). Catalysed by beta-glucosidase: C7V51_00740, C7V51_09795.

The pathway described above: Biosynthesis of various plant secondary metabolites - Rathayibacter iranicus
KEGG pathway ria00999
Class: Metabolism > Biosynthesis of other secondary metabolites
